L-phenylalanine biosynthesis in Pestalotiopsis fici W106-1

Class: Amino-acid biosynthesis. Proteins placed by automatic annotation (unreviewed entries).

Other members. Genes: PFICI_11785 (W3WRC7)
